# Folate transport and metabolism - Aquimarina rhodophyticola
KEGG pathway arho04981
Organism: Aquimarina rhodophyticola (Prokaryotes > Bacteria > Bacteroidota > Aquimarina)
The steps and any description are KEGG's general ones. This genome's genes are matched to them by orthology.
Only part of this genome's gene assignments is listed here.
Class: Organismal Systems > Digestive system

Genes
metH (ACE939_10605): 5-methyltetrahydrofolate--homocysteine methyltransferase [K00548; EC 2.1.1.13]
glyA (ACE939_02700): glycine hydroxymethyltransferase [K00600; EC 2.1.2.1]
